EMBL GEMs Streptomyces zinciresistens K42: Lipids
Organism: Streptomyces zinciresistens K42
5 reactions and 5 genes.
The model file names no subsystems; reactions are grouped by the subsystem or pathway that their identifiers have in BiGG, VMH, KEGG or MetaCyc, so a group may be only a fragment of its pathway.

- Acetyl-CoA + Decanoyl CoA <=> 3-Oxododecanoyl-CoA + CoA in the cytosol. Acetyl CoA C acyltransferase  decanoyl CoA (EC 2.3.1.16), encoded by WP_007495049.1.
- Acetyl-CoA + Dodecanoyl CoA n C120CoA <=> 3-Oxotetradecanoyl-CoA + CoA in the cytosol. Acetyl CoA C acyltransferase  dodecanoyl CoA, encoded by WP_007495049.1.
- O2 + 2 2-Methylbutanoyl-CoA => 2 H2O + 2 Trans-2-Methylbut-2-enoyl-CoA in the cytosol. Acyl CoA dehydrogenase  2 methylbutnoyl CoA (EC 1.3.99.2), encoded by WP_007498127.1 or WP_043732854.1.
- NAD+ + Decanoyl CoA <=> Trans-Dec-2-enoyl-CoA + H+ + NADH in the cytosol. Acyl CoA dehydrogenase  decanoyl CoA (EC 1.1.1, 1.3.99.3), encoded by WP_007496958.1 or WP_007502431.1.
- NAD+ + Dodecanoyl CoA n C120CoA <=> H+ + NADH + Trans Dodec 2 enoyl CoA in the cytosol. Acyl CoA dehydrogenase  dodecanoyl CoA, encoded by WP_007496958.1 or WP_007502431.1.